Biosynthesis of various alkaloids - Rhizobium rosettiformans
KEGG pathway rros00996
Organism: Rhizobium rosettiformans (Prokaryotes > Bacteria > Alphaproteobacteria > Rhizobium)
Projected from a reference pathway through KEGG orthologs, so not all of it need apply to this organism.
Class: Metabolism > Biosynthesis of other secondary metabolites

## Reactions
* Feruloyl-CoA => 4-Hydroxy-3-methoxyphenyl-beta-hydroxypropanoyl-CoA. Feruloyl-CoA + H2O <=> 4-Hydroxy-3-methoxyphenyl-beta-hydroxypropanoyl-CoA (R05772, EC 4.1.2.61). Catalysed by feruloyl-CoA hydratase/lyase: D4A92_09955.
* 4-Hydroxy-3-methoxyphenyl-beta-hydroxypropanoyl-CoA <=> 4-Hydroxy-3-methoxy-benzaldehyde + Acetyl-CoA (R05773, EC 4.1.2.61). Catalysed by feruloyl-CoA hydratase/lyase: D4A92_09955.

## Compounds on the reference map, across all species
Acetyl-CoA; Phosphoenolpyruvate; L-Tryptophan; L-Phenylalanine; Malonyl-CoA; Anthranilate; Benzoate; Cholesterol; p-Coumaroyl-CoA; Chorismate; Prephenate; Caffeoyl-CoA; Feruloyl-CoA; trans-Cinnamate; Shikimate; 2-Methylpropanoyl-CoA; Squalene; 4-Hydroxy-3-methoxy-benzaldehyde; Salicylate; (S)-2,3-Epoxysqualene; Caffeate; Ferulate; Ephedrine; Camptothecin; (+)-(1S,2S)-Pseudoephedrine; N-Methylanthranilate; 3-alpha(S)-Strictosidine; (R)-2-Methylimino-1-phenylpropan-1-ol; N-Acetylanthranilate; Cinchonine; Solanidine; Capsaicin; 4-Hydroxy-3-methoxyphenyl-beta-hydroxypropanoyl-CoA; D-Cathine; Cathinone; Euphol; Hopane-29-acetate; Azadirachtin A; Cucurbitacin B; Cucurbitacin C; Cucurbitacin D; Cucurbitacin E; Cucurbitacin I; Acronycine; Dictamnine; Melicopicine; Peganine; Rutacridone; Skimmianine; Solanine; Tomatidine; Tomatine; Cinchonidine; N-Methylanthraniloyl-CoA; 1,3-Dihydroxy-N-methylacridone; Vanillylamine; 4-Hydroxy-2-quinolone; (-)-Norephedrine; Platydesmine; Pumiloside; Strictosamide; Deoxypumiloside; Cinchoninone; Cinchonamine; Corynantheal; Pyruvophenone; 8-Methyl-6-nonenoic acid; Cucurbitadienol; 11-Oxocucurbitadienol; (6E)-8-Methylnon-6-enoyl-CoA; 19-Hydroxycucurbitadienol; 19,25-Dihydroxycucurbitadienol; Deacetylcucurbitacin C; 11-Carbonyl-20beta-hydroxycucurbitadienol; 11-Carbonyl-2beta,20beta-dihydroxycucurbitadienol; 22-Hydroxycholesterol; 22,26-Dihydroxycholesterol; 16alpha,22,26-Trihydroxycholesterol

## Related pathways
* Glycolysis / Gluconeogenesis; Phenylalanine, tyrosine and tryptophan biosynthesis
